Tetrahydrofolate interconversion in Oryzomicrobium terrae

Class: One-carbon metabolism. Proteins placed by automatic annotation (unreviewed entries).

Member: glycine hydroxymethyltransferase (EC 2.1.2.1). Genes: glyA (OTERR_04880, A0A5C1E5I0), glyA (OTERR_10550, A0A5C1E6J0)
  (6R)-5,10-methylene-5,6,7,8-tetrahydrofolate + glycine + H2O = (6S)-5,6,7,8-tetrahydrofolate + L-serine [RHEA:15481]
Member: methylenetetrahydrofolate reductase (NADH) (EC 1.5.1.54); methylenetetrahydrofolate reductase [NAD(P)H] (EC 1.5.1.20). Genes: metF (OTERR_02850, A0A5C1E4C1)
  (6S)-5-methyl-5,6,7,8-tetrahydrofolate + NAD(+) = (6R)-5,10-methylene-5,6,7,8-tetrahydrofolate + NADH + H(+) [RHEA:19821]
Member: methenyltetrahydrofolate cyclohydrolase (EC 3.5.4.9); methylenetetrahydrofolate dehydrogenase (NADP(+)) (EC 1.5.1.5). Genes: folD (OTERR_25640, A0A5C1EAV1)
  (6R)-5,10-methenyltetrahydrofolate + H2O = (6R)-10-formyltetrahydrofolate + H(+) [RHEA:23700]
  (6R)-5,10-methylene-5,6,7,8-tetrahydrofolate + NADP(+) = (6R)-5,10-methenyltetrahydrofolate + NADPH [RHEA:22812]
